IMP biosynthesis via de novo pathway in Paraburkholderia panacisoli

Class: Purine metabolism. Proteins placed by automatic annotation (unreviewed entries).

Sub-pathway: IMP from 5-formamido-1-(5-phospho-D-ribosyl)imidazole-4-carboxamide
Step 1 of 1: IMP cyclohydrolase (EC 3.5.4.10); phosphoribosylaminoimidazolecarboxamide formyltransferase (EC 2.1.2.3). Genes: purH (FVF58_22265, A0A5B0H1L3)
  IMP + H2O = 5-formamido-1-(5-phospho-D-ribosyl)imidazole-4-carboxamide [RHEA:18445]
  (6R)-10-formyltetrahydrofolate + 5-amino-1-(5-phospho-beta-D-ribosyl)imidazole-4-carboxamide = 5-formamido-1-(5-phospho-D-ribosyl)imidazole-4-carboxamide + (6S)-5,6,7,8-tetrahydrofolate [RHEA:22192]

Sub-pathway: N(1)-(5-phospho-D-ribosyl)glycinamide from 5-phospho-alpha-D-ribose 1-diphosphate
Step 1 of 2: amidophosphoribosyltransferase (EC 2.4.2.14). Genes: purF (FVF58_14245, A0A5B0H9F1)
  5-phospho-beta-D-ribosylamine + L-glutamate + diphosphate = 5-phospho-alpha-D-ribose 1-diphosphate + L-glutamine + H2O [RHEA:14905]
Step 2 of 2: phosphoribosylamine--glycine ligase (EC 6.3.4.13). Genes: purD (FVF58_31985, A0A5B0GPM6)
  5-phospho-beta-D-ribosylamine + glycine + ATP = N(1)-(5-phospho-beta-D-ribosyl)glycinamide + ADP + phosphate + H(+) [RHEA:17453]

Sub-pathway: N(2)-formyl-N(1)-(5-phospho-D-ribosyl)glycinamide from N(1)-(5-phospho-D-ribosyl)glycinamide (10-formyl THF route)
Step 1 of 1: phosphoribosylglycinamide formyltransferase 1 (EC 2.1.2.2). Genes: purN (FVF58_21350, A0A5B0H0R4)
  N(1)-(5-phospho-beta-D-ribosyl)glycinamide + (6R)-10-formyltetrahydrofolate = N(2)-formyl-N(1)-(5-phospho-beta-D-ribosyl)glycinamide + (6S)-5,6,7,8-tetrahydrofolate + H(+) [RHEA:15053]

Sub-pathway: N(2)-formyl-N(1)-(5-phospho-D-ribosyl)glycinamide from N(1)-(5-phospho-D-ribosyl)glycinamide (formate route)
Step 1 of 1: phosphoribosylglycinamide formyltransferase 2 (EC 6.3.1.21). Genes: purT (FVF58_32165, A0A5B0GQG7)
  N(1)-(5-phospho-beta-D-ribosyl)glycinamide + formate + ATP = N(2)-formyl-N(1)-(5-phospho-beta-D-ribosyl)glycinamide + ADP + phosphate + H(+) [RHEA:24829]

Sub-pathway: 5-amino-1-(5-phospho-D-ribosyl)imidazole from N(2)-formyl-N(1)-(5-phospho-D-ribosyl)glycinamide
Step 1 of 2: phosphoribosylformylglycinamidine synthase (EC 6.3.5.3). Genes: purL (FVF58_13720, A0A5B0HAV7)
  N(2)-formyl-N(1)-(5-phospho-beta-D-ribosyl)glycinamide + L-glutamine + ATP + H2O = 2-formamido-N(1)-(5-O-phospho-beta-D-ribosyl)acetamidine + L-glutamate + ADP + phosphate + H(+) [RHEA:17129]
Step 2 of 2: phosphoribosylformylglycinamidine cyclo-ligase (EC 6.3.3.1). Genes: purM (FVF58_27320, A0A5B0GTN7)
  2-formamido-N(1)-(5-O-phospho-beta-D-ribosyl)acetamidine + ATP = 5-amino-1-(5-phospho-beta-D-ribosyl)imidazole + ADP + phosphate + H(+) [RHEA:23032]

Sub-pathway: 5-amino-1-(5-phospho-D-ribosyl)imidazole-4-carboxylate from 5-amino-1-(5-phospho-D-ribosyl)imidazole (N5-CAIR route)
Step 1 of 2: 5-(carboxyamino)imidazole ribonucleotide synthase (EC 6.3.4.18). Genes: purK (FVF58_21910, A0A5B0H1I3)
  5-amino-1-(5-phospho-beta-D-ribosyl)imidazole + hydrogencarbonate + ATP = 5-carboxyamino-1-(5-phospho-D-ribosyl)imidazole + ADP + phosphate + 2 H(+) [RHEA:19317]
Step 2 of 2: 5-(carboxyamino)imidazole ribonucleotide mutase (EC 5.4.99.18). Genes: purE (FVF58_21915, A0A5B0H1D9)
  5-carboxyamino-1-(5-phospho-D-ribosyl)imidazole + H(+) = 5-amino-1-(5-phospho-D-ribosyl)imidazole-4-carboxylate [RHEA:13193]

Sub-pathway: 5-amino-1-(5-phospho-D-ribosyl)imidazole-4-carboxamide from 5-amino-1-(5-phospho-D-ribosyl)imidazole-4-carboxylate
Step 1 of 2: phosphoribosylaminoimidazolesuccinocarboxamide synthase (EC 6.3.2.6). Genes: purC (FVF58_21920, A0A5B0H1I5)
  5-amino-1-(5-phospho-D-ribosyl)imidazole-4-carboxylate + L-aspartate + ATP = (2S)-2-[5-amino-1-(5-phospho-beta-D-ribosyl)imidazole-4-carboxamido]succinate + ADP + phosphate + 2 H(+) [RHEA:22628]
Step 2 of 2: adenylosuccinate lyase (EC 4.3.2.2). Genes: purB (FVF58_29820, A0A5B0GNL6)
  (2S)-2-[5-amino-1-(5-phospho-beta-D-ribosyl)imidazole-4-carboxamido]succinate = 5-amino-1-(5-phospho-beta-D-ribosyl)imidazole-4-carboxamide + fumarate [RHEA:23920]
  N(6)-(1,2-dicarboxyethyl)-AMP = fumarate + AMP [RHEA:16853]

Sub-pathway: formate from 10-formyl-5,6,7,8-tetrahydrofolate
Step 1 of 1: formyltetrahydrofolate deformylase (EC 3.5.1.10). Genes: purU (FVF58_22670, A0A5B0GYX8), purU (FVF58_03155, A0A5B0HI58)
  (6R)-10-formyltetrahydrofolate + H2O = (6S)-5,6,7,8-tetrahydrofolate + formate + H(+) [RHEA:19833]
